A KEGG organism pathway
Organism: Aequorivita iocasae (Prokaryotes > Bacteria > Bacteroidota > Aequorivita)
The steps and any description are KEGG's general ones. This genome's genes are matched to them by orthology.

## Genes
- JK629_11720: cysteine desulfurase [K04487; EC 2.8.1.7]
- JK629_12140: cysteine desulfurase [K04487; EC 2.8.1.7]
- mnmA (JK629_09800): tRNA 2-thiouridine(34) synthase MnmA [K00566; EC 2.8.1.13]

Name of this pathway: Sulfur relay system - Aequorivita iocasae
KEGG pathway aic04122
Class: Genetic Information Processing > Folding, sorting and degradation
